A KEGG organism pathway
Organism: Mesorhizobium sp. WSM1497 (Prokaryotes > Bacteria > Alphaproteobacteria > Mesorhizobium)
Projected from a reference pathway through KEGG orthologs, so not all of it need apply to this organism.

[Genes]
* A9K65_006285: RNA pyrophosphohydrolase [K08311; EC 3.6.1.-]
* A9K65_019180: ribonuclease E/G [K08300; EC 3.1.26.12]
* A9K65_019850: phosphopyruvate hydratase [K01689; EC 4.2.1.11]
* A9K65_000075: polyribonucleotide nucleotidyltransferase [K00962; EC 2.7.7.8]
* A9K65_019735: RNA helicase [K11927; EC 5.6.2.7]
* A9K65_023015: ribonuclease R [K12573; EC 3.1.13.1]
* A9K65_004835: ATP-dependent RNA helicase [K05592; EC 5.6.2.7]
* A9K65_006170: DNA helicase RecQ [K03654; EC 5.6.2.4]
* A9K65_004505: transcription termination factor Rho [K03628]
* A9K65_017855: MBL fold metallo-hydrolase [K12574; EC 3.1.-.-]
* A9K65_003630: molecular chaperone DnaK [K04043]
* A9K65_014865: chaperonin GroL [K04077; EC 5.6.1.7]
* A9K65_015815: chaperonin GroL [K04077; EC 5.6.1.7]
* A9K65_025465: molecular chaperone GroEL [K04077; EC 5.6.1.7]
* A9K65_031820: chaperonin GroL [K04077; EC 5.6.1.7]
* A9K65_032590: chaperonin GroL [K04077; EC 5.6.1.7]
* A9K65_019945: RNA-binding protein Hfq [K03666]
* A9K65_025610: RNA degradosome polyphosphate kinase [K00937; EC 2.7.4.1]
* A9K65_024775: polyphosphate kinase 2 [K22468; EC 2.7.4.34]
* A9K65_032145: polyphosphate kinase 2 [K22468; EC 2.7.4.34]
* A9K65_011225: CCA tRNA nucleotidyltransferase [K00970; EC 2.7.7.19]

Name of this pathway: RNA degradation - Mesorhizobium sp. WSM1497
KEGG pathway mesw03018
Class: Genetic Information Processing > Folding, sorting and degradation
